Riboflavin metabolism in Microvirga mediterraneensis
Subsystem of 2754695.3 (emmamglass/ProbioticsAndWomensHealth), a genome-scale metabolic model of Microvirga mediterraneensis. It holds 8 reactions and 10 genes.
The model file names no subsystems; reactions are grouped by the subsystem or pathway that their identifiers have in BiGG, VMH, KEGG or MetaCyc, so a group may be only a fragment of its pathway.
The model names genes by KEGG entries, such as mico:GDR74_06445. These are probably homologs, not this organism's own genes.

reaction | equation | compartment | EC | gene rule | PMID
3,4-Dihydroxy-2-butanone 4-phosphate synthase | D-Ribulose5-phosphate -> Formate + 3-4-dihydroxy-2-butanone4-phosphate + H+ | cytosol | 4.1.99.12 | mico:GDR74_06445 | -
5-amino-6-(D-ribitylamino)uracil butanedionetransferase | 4--1-D-Ribitylamino-5-aminouracil + 3-4-dihydroxy-2-butanone4-phosphate -> 6-7-Dimethyl-8--1-D-ribityllumazine + 2 H2O + Phosphate + H+ | cytosol | 2.5.1.78 | moc:BB934_26960 | -
6,7-Dimethyl-8-(1-D-ribityl)lumazine:6,7-dimethyl-8-(1-D-ribityl) | H+ + 2 6-7-Dimethyl-8--1-D-ribityllumazine -> Riboflavin + 4--1-D-Ribitylamino-5-aminouracil | cytosol | 2.5.1.9 | moc:BB934_26955 | -
ATP:riboflavin 5'-phosphotransferase | Riboflavin + ATP <-> ADP + FMN | cytosol | 2.7.1.26 | sbr:SY1_23010 or clo:HMPREF0868_0253 or moc:BB934_06720 | -
ATP:FMN adenylyltransferase | ATP + FMN -> FAD + PPi | cytosol | 2.7.7.2 | sbr:SY1_23010 or clo:HMPREF0868_0253 or moc:BB934_06720 | -
GTP 7,8-8,9-dihydrolase (diphosphate-forming) | 3 H2O + GTP -> 2,5-Diamino-6-(5'-phosphoribosylamino)-4-pyrimidineone + PPi + Formate + 3 H+ | cytosol | 3.5.4.25 | mico:GDR74_06445 or moc:BB934_10750 or cij:WG74_00595 or arn:CGK93_10245 | -
2,5-Diamino-6-hydroxy-4-(5-phosphoribosylamino)-pyrimidine 2-aminohydrolase | H2O + H+ + 2,5-Diamino-6-(5'-phosphoribosylamino)-4-pyrimidineone -> 5-Amino-6--5-phosphoribosylaminouracil + NH3 | cytosol | 3.5.4.26 | moc:BB934_26950 | -
5-Amino-6-(5-Phosphoribitylamino)Uracil:Nadp+ 1'-Oxidoreductase | 5-Amino-6--5-phosphoribitylaminouracil + NADP <-> NADPH + H+ + 5-Amino-6--5-phosphoribosylaminouracil | cytosol | 1.1.1.193 | moc:BB934_26950 | -